Organism: Actinomyces weissii. Proteins placed by automatic annotation (unreviewed entries).

Other members. Genes: mtnN (JG540_00255, A0A7T7MC86)

Pathway: L-methionine biosynthesis via salvage pathway (amino-acid biosynthesis) in Actinomyces weissii.
